MapMan bin: Protein biosynthesis > organelle machinery > mitochondrial ribosome > small ribosomal subunit proteome > component mtRPS5
Species: Punica granatum
Database: MapMan bin assignment (PLAZA 5.0)
Identifier: 17.7.1.2.4
Parent bin: Protein biosynthesis > organelle machinery > mitochondrial ribosome > small ribosomal subunit proteome

Genes assigned to this bin (1):
- PGR031G1011
